Organism: Methanosalsum zhilinae DSM 4017, genome GCF_000217995.1 (Euryarchaeota); 1 of 11 orthologous groups of one pathway present.

- EccA, AAA family ATPase, includes type VII secretion system ATPase EccA (COG1223): MZHIL_RS06930 (WP_172633396.1, 364 aa)
Not found in this genome: EccB (COG6049), EccC (COG6062), EccE (COG6050), EspE (COG6052), EspF (COG6053), EspG (COG6054), EspH (COG6055), EspJ (COG6056), EspK (COG6057), EssA (COG6051)

Pathway or system: Type VII secretion system.
